Fatty acid biosynthesis in Vescimonas fastidiosa
Subsystem of 2714353.3 (emmamglass/ProbioticsAndWomensHealth), a genome-scale metabolic model of Vescimonas fastidiosa. It holds 8 reactions and 5 genes.
The model file names no subsystems; reactions are grouped by the subsystem or pathway that their identifiers have in BiGG, VMH, KEGG or MetaCyc, so a group may be only a fragment of its pathway.
The model names genes by KEGG entries, such as dwd:DSCW_59060. These are probably homologs, not this organism's own genes.

reaction | equation | compartment | EC | gene rule | PMID
rxn31257_c: (3R)-3-Hydroxypalmitoyl-[acyl-carrier-protein]:NADP+ oxidoreductase | NADP + 2 H+ + R-3-hydroxypalmitoyl-acyl-carrierprotein- ⇌ NADPH + 3-oxohexadecanoyl-acp | cytosol | 1.1.1.100, 2.3.1.85, 2.3.1.86 | dwd:DSCW_59060 or beo:BEH_23915 or obj:EIO64_06690 | -
rxn38489_c: 3-Oxo-Dodecanoyl-[Acyl-Carrier Protein] Reductase | D-3-Hydroxydodecanoyl-[acp] + NADP ⇌ 3-oxododecanoyl-acp + NADPH | cytosol | 1.1.1.100, 2.3.1.85, 2.3.1.86 | dwd:DSCW_59060 or beo:BEH_23915 or obj:EIO64_06690 | -
rxn31255_c: (3R)-3-Hydroxydecanoyl-[acyl-carrier-protein]:NADP+ oxidoreductase | (R)-3-Hydroxydecanoyl-[acyl-carrier protein] + NADP ⇌ 3-oxodecanoyl-acp + NADPH + H+ | cytosol | 1.1.1.100, 2.3.1.85, 2.3.1.86 | dwd:DSCW_59060 or beo:BEH_23915 or obj:EIO64_06690 | -
rxn31254_c: (3R)-3-Hydroxybutanoyl-[acyl-carrier protein]:NADP+ oxidoreductase | (R)-3-Hydroxybutanoyl-[acyl-carrier protein] + NADP ⇌ Acetoacetyl-ACP + NADPH | cytosol | 1.1.1.100, 2.3.1.85, 2.3.1.86 | dwd:DSCW_59060 or beo:BEH_23915 or obj:EIO64_06690 | -
rxn38492_c: 3-Oxo-Meristoyl-[Acyl-Carrier Protein] Reductase | HMA + NADP ⇌ 3-oxotetradecanoyl-acp + NADPH | cytosol | 1.1.1.100, 2.3.1.85, 2.3.1.86 | dwd:DSCW_59060 or beo:BEH_23915 or obj:EIO64_06690 | -
rxn31256_c: (3R)-3-Hydroxyoctanoyl-[acyl-carrier-protein]:NADP+ oxidoreductase | (R)-3-Hydroxyoctanoyl-[acyl-carrier protein] + NADP ⇌ 3-oxooctanoyl-acp + NADPH + H+ | cytosol | 1.1.1.100, 2.3.1.85, 2.3.1.86 | dwd:DSCW_59060 or beo:BEH_23915 or obj:EIO64_06690 | -
rxn38484_c: 3-Hydroxyhexanoyl-[Acyl-Carrier Protein] Reductase | D-3-Hydroxyhexanoyl-[acp] + NADP ⇌ 3-Oxohexanoyl-[acp] + NADPH | cytosol | 1.1.1.100, 2.3.1.85, 2.3.1.86 | dwd:DSCW_59060 or beo:BEH_23915 or obj:EIO64_06690 | -
rxn37337_c: Acyl-Coenzyme A Ligase | Palmitate + ATP + CoA → Palmitoyl-CoA + PPi + AMP + H+ | cytosol | 6.2.1.3 | dalk:DSCA_45740 or bgm:CAL15_20670 | -